MapMan bin: Protein biosynthesis > ribosome biogenesis > rRNA biosynthesis > post-transcriptional rRNA modification > methylation > C/D small nucleolar ribonucleoprotein (snoRNP) rRNA methylation complex > snoRNP scaffold component Nop58
Species: Malus domestica
Database: MapMan bin assignment (PLAZA 5.0)
Identifier: 17.1.1.2.1.5.3
Parent bin: Protein biosynthesis > ribosome biogenesis > rRNA biosynthesis > post-transcriptional rRNA modification > methylation > C/D small nucleolar ribonucleoprotein (snoRNP) rRNA methylation complex

Genes assigned to this bin (2):
- MD12G1233200
- MD04G1216600
